Organism: Desulfoplanes formicivorans. Proteins placed by automatic annotation (unreviewed entries).

Sub-pathway: N(2)-acetyl-L-ornithine from L-glutamate
Step 1 of 4: amino-acid N-acetyltransferase (EC 2.3.1.1); glutamate N-acetyltransferase (EC 2.3.1.35). Genes: argJ (DPF_2692, A0A194ALQ0)
  L-glutamate + acetyl-CoA = N-acetyl-L-glutamate + CoA + H(+) [RHEA:24292]
  N(2)-acetyl-L-ornithine + L-glutamate = N-acetyl-L-glutamate + L-ornithine [RHEA:15349]
Step 2 of 4: acetylglutamate kinase (EC 2.7.2.8). Genes: argB (DPF_1614, A0A194AIJ7)
  N-acetyl-L-glutamate + ATP = N-acetyl-L-glutamyl 5-phosphate + ADP [RHEA:14629]
Step 3 of 4: N-acetyl-gamma-glutamyl-phosphate reductase (EC 1.2.1.38). Genes: argC (DPF_1243, A0A194AEM9)
  N-acetyl-L-glutamate 5-semialdehyde + phosphate + NADP(+) = N-acetyl-L-glutamyl 5-phosphate + NADPH + H(+) [RHEA:21588]
Step 4 of 4: acetylornithine transaminase (EC 2.6.1.11). Genes: argD (DPF_2675, A0A194AMV0)
  N(2)-acetyl-L-ornithine + 2-oxoglutarate = N-acetyl-L-glutamate 5-semialdehyde + L-glutamate [RHEA:18049]

Sub-pathway: carbamoyl phosphate from bicarbonate
Step 1 of 1: carbamoyl-phosphate synthase (glutamine-hydrolyzing) (EC 6.3.5.5). Genes: carA (DPF_1784, A0A194AK16)
  hydrogencarbonate + L-glutamine + 2 ATP + H2O = carbamoyl phosphate + L-glutamate + 2 ADP + phosphate + 2 H(+) [RHEA:18633]
  L-glutamine + H2O = L-glutamate + NH4(+) [RHEA:15889]
Step 1 of 1: carbamoyl-phosphate synthase (glutamine-hydrolyzing) (EC 6.3.5.5); carbamoyl-phosphate synthase (ammonia) (EC 6.3.4.16). Genes: carB (DPF_1386, A0A194AHI1)
  hydrogencarbonate + L-glutamine + 2 ATP + H2O = carbamoyl phosphate + L-glutamate + 2 ADP + phosphate + 2 H(+) [RHEA:18633]
  hydrogencarbonate + NH4(+) + 2 ATP = carbamoyl phosphate + 2 ADP + phosphate + 2 H(+) [RHEA:18029]

Sub-pathway: L-arginine from L-ornithine and carbamoyl phosphate
Step 2 of 3: argininosuccinate synthase (EC 6.3.4.5). Genes: argG (DPF_2139, A0A194AJB2)
  L-citrulline + L-aspartate + ATP = 2-(N(omega)-L-arginino)succinate + AMP + diphosphate + H(+) [RHEA:10932]
Step 3 of 3: argininosuccinate lyase (EC 4.3.2.1). Genes: argH (DPF_2138, A0A194AH52)
  2-(N(omega)-L-arginino)succinate = fumarate + L-arginine [RHEA:24020]

Pathway: L-arginine biosynthesis (amino-acid biosynthesis) in Desulfoplanes formicivorans.
